# Lipid metabolism > glycerolipid biosynthesis

Organism: Micromonas commoda
Source: MapMan bin assignment (PLAZA 5.0)

Lipid metabolism > glycerolipid biosynthesis > phosphatidate (9):
- MCO11G046
- MCO05G004
- MCO02G158
- MCO05G319
- MCO03G330
- MCO11G793
- MCO03G317
- MCO15G358
- MCO13G556

Lipid metabolism > glycerolipid biosynthesis > diacylglycerol (2):
- MCO09G041
- MCO15G090

Lipid metabolism > glycerolipid biosynthesis > triacylglycerol (6):
MCO04G225, MCO05G009, MCO05G688, MCO09G022, MCO16G304, MCO16G371

Lipid metabolism > glycerolipid biosynthesis > phosphatidylethanolamine (4):
- MCO07G292
- MCO11G348
- MCO12G391
- MCO05G479

Lipid metabolism > glycerolipid biosynthesis > phosphatidylcholine (3):
MCO14G310, MCO11G348, MCO09G760

Lipid metabolism > glycerolipid biosynthesis > phosphatidylserine (1):
- MCO02G069

Lipid metabolism > glycerolipid biosynthesis > phosphatidylglycerol (4):
- MCO01G541
- MCO16G670
- MCO07G365
- MCO03G003

Lipid metabolism > glycerolipid biosynthesis > cardiolipin (2):
- MCO08G266
- MCO12G236

Lipid metabolism > glycerolipid biosynthesis > betaine lipid (1):
- MCO13G392

Identifier: 5.2
Parent bin: Lipid metabolism
Child terms with annotated genes: Lipid metabolism > glycerolipid biosynthesis > phosphatidate (9); Lipid metabolism > glycerolipid biosynthesis > diacylglycerol (2); Lipid metabolism > glycerolipid biosynthesis > triacylglycerol (6); Lipid metabolism > glycerolipid biosynthesis > phosphatidylethanolamine (4); Lipid metabolism > glycerolipid biosynthesis > phosphatidylcholine (3); Lipid metabolism > glycerolipid biosynthesis > phosphatidylserine (1); Lipid metabolism > glycerolipid biosynthesis > phosphatidylglycerol (4); Lipid metabolism > glycerolipid biosynthesis > cardiolipin (2); Lipid metabolism > glycerolipid biosynthesis > betaine lipid (1)
